Drug metabolism - other enzymes in unclassified Ruminococcaceae (metagenomic species pangenome msp_0632)
Subsystem of Gut microbiome atlas model msp_0632, a genome-scale metabolic model of unclassified Ruminococcaceae (metagenomic species pangenome msp_0632). It holds 11 reactions.
The model file names no subsystems; reactions are grouped by the subsystem or pathway that their identifiers have in BiGG, VMH, KEGG or MetaCyc, so a group may be only a fragment of its pathway.

- NH3 + Doxifluridine → H2O + H+ + 5'-Deoxy-5-fluorocytidine in the cytosol. 5'-deoxy-5-fluorocytidine aminohydrolase (EC 3.5.4.5), no gene assigned.
- H2O + 2 H+ + 2-Fluoro-3-ureidopropionic acid → CO2 + NH3 + alpha-Fluoro-beta-alanine in the cytosol. alpha-fluoro-beta-ureidopropionic acid amidohydrolase (EC 3.5.1.6), no gene assigned.
- Ribose 1-phosphate + 5-FU ⇌ Phosphate + H+ + 5-Fluorouridine in the cytosol. 5-fluorouridine:phosphate alpha-D-ribosyltransferase (EC 2.4.2.3), no gene assigned.
- ATP + 5-Fluorouridine ⇌ ADP + 5-Fluorouridine monophosphate in the cytosol. ATP:5-fluorouridine 5'-phosphotransferase (EC 2.7.1.48), no gene assigned.
- PRPP + 5-FU → PPi + 5-Fluorouridine monophosphate in the cytosol. 5-fluorouridine monophosphate:diphosphate (EC 2.4.2.10), no gene assigned.
- ATP + Floxuridine → ADP + 5-Fluorodeoxyuridine monophosphate in the cytosol. ATP:5-fluorodeoxyuridine 5'-phosphotransferase (EC 2.7.1.21), no gene assigned.
- PRPP + Mercaptopurine ⇌ PPi + 6-Thioinosine 5'-monophosphate in the cytosol. 6-thioinosine 5'-monophosphate:diphosphate (EC 2.4.2.8), no gene assigned.
- H2O + NAD + 6-Thioinosine 5'-monophosphate ⇌ NADH + H+ + 6-Thioxanthine 5'-monophosphate in the cytosol. 6-thioinosine 5'-monophosphate:NAD+ oxidoreductase (EC 1.1.1.205), no gene assigned.
- PRPP + 6-Methylmercaptopurine → PPi + 6-Methylthioinosine-5'-monophosphate in the cytosol. 6-methylthiopurine 5'-monophosphate ribonucleotide:diphosphate (EC 2.4.2.8), no gene assigned.
- PRPP + Thioguanine ⇌ PPi + 6-Thioguanosine monophosphate in the cytosol. 6-thioguanosine monophosphate:diphosphate (EC 2.4.2.8), no gene assigned.
- PPi + AMP + L-Glutamate + H+ + 6-Thioguanosine monophosphate → H2O + ATP + L-Glutamine + 6-Thioxanthine 5'-monophosphate in the cytosol. 6-thioxanthine 5'-monophosphate:L-glutamine amido-ligase (EC 6.3.5.2), no gene assigned.